Heme O biosynthesis in Roseimicrobium gellanilyticum

Class: Porphyrin-containing compound metabolism. Proteins placed by automatic annotation (unreviewed entries).

Sub-pathway: heme O from protoheme
Step 1 of 1: heme o synthase (EC 2.5.1.141). Genes: ctaB (DES53_101304, A0A366HTU3)
  heme b + (2E,6E)-farnesyl diphosphate + H2O = Fe(II)-heme o + diphosphate [RHEA:28070]
